Transport, Outer Membrane Porin in Borrelia persica No12
Subsystem of EMBL GEMs Borrelia persica No12, a genome-scale metabolic model of Borrelia persica No12. It holds 27 reactions.
The model file names no subsystems; reactions are grouped by the subsystem or pathway that their identifiers have in BiGG, VMH, KEGG or MetaCyc, so a group may be only a fragment of its pathway.

reaction | equation | compartment | EC | gene rule | PMID
4PEPTtex: LalaDgluMdapDala (pentapeptide) transport via diffusion (extracellular to periplasm) | L-alanine-D-glutamate-meso-2,6-diaminoheptanedioate-D-alanine [extracellular space] <-> L-alanine-D-glutamate-meso-2,6-diaminoheptanedioate-D-alanine [periplasm] | several | - | - | -
ACGAtex: N-Acetyl-D-glucosamine transport via diffusion (extracellular to periplasm) | N-Acetyl-D-glucosamine [extracellular space] <-> N-Acetyl-D-glucosamine [periplasm] | several | - | - | -
ADEtex: Adenine transport via diffusion (extracellular to periplasm) | Adenine [extracellular space] <-> Adenine [periplasm] | several | - | - | -
AIRStex: Aminoimidazole riboside transport via diffusion extracellular to periplasm | Aminoimidazole-riboside [extracellular space] <-> Aminoimidazole-riboside [periplasm] | several | - | - | -
ANHGMtex: GlcNAc-anhMurNAc transport via diffusion (extracellular to periplasm) | N-Acetyl-D-glucosamine(anhydrous)N-Acetylmuramic acid [extracellular space] <-> N-Acetyl-D-glucosamine(anhydrous)N-Acetylmuramic acid [periplasm] | several | - | - | -
CA2tex: Calcium (Ca+2) transport via diffusion (extracellular to periplasm) | Calcium [extracellular space] <-> Calcium [periplasm] | several | 3.6.3.8 | - | -
CHLtex: Choline transport via diffusion (extracellular to periplasm) | Choline [extracellular space] <-> Choline [periplasm] | several | - | - | -
CHTBStex: Chitobiose transport via diffusion (extracellular to periplasm) | N,N'-diacetylchitobiose [extracellular space] <-> N,N'-diacetylchitobiose [periplasm] | several | - | - | -
COBALT2tex: Cobalt (Co+2) transport via diffusion (extracellular to periplasm) | Co2+ [extracellular space] <-> Co2+ [periplasm] | several | - | - | -
CU2tex: Copper (Cu+2) transport via diffusion (extracellular to periplasm) | Cu2+ [extracellular space] <-> Cu2+ [periplasm] | several | - | - | -
DALAtex: D-Alanine transport via diffusion (extracellular to periplasm) | D-Alanine [extracellular space] <-> D-Alanine [periplasm] | several | - | - | -
ETHAtex: Ethanolamine transport via diffusion (extracellular) | Ethanolamine [extracellular space] <-> Ethanolamine [periplasm] | several | - | - | -
FE2tex: Iron (II) transport via diffusion (extracellular to periplasm) | Fe2+ [extracellular space] <-> Fe2+ [periplasm] | several | - | - | -
G3PCtex: Glycero-3-phosphocholine transport via diffusion (extracellular to periplasm) | Sn-Glycero-3-phosphocholine [extracellular space] <-> Sn-Glycero-3-phosphocholine [periplasm] | several | - | - | -
G3PEtex: Glycero-3-phosphoethanolamine transport via diffusion (extracellular to periplasm) | Sn-Glycero-3-phosphoethanolamine [extracellular space] <-> Sn-Glycero-3-phosphoethanolamine [periplasm] | several | - | - | -
G3PGtex: Glycerophoglycerol transport via diffusion (extracellular to periplasm) | Glycerophosphoglycerol [extracellular space] <-> Glycerophosphoglycerol [periplasm] | several | - | - | -
G3PItex: Glycero-3-phospho-1-inositol transport via diffusion (extracellular to periplasm) | Sn-Glycero-3-phospho-1-inositol [extracellular space] <-> Sn-Glycero-3-phospho-1-inositol [periplasm] | several | - | - | -
G3PStex: Glycerophosphserine transport via diffusion (extracellular to periplasm) | Glycerophosphoserine [extracellular space] <-> Glycerophosphoserine [periplasm] | several | - | - | -
GLCtex: Glucose transport via diffusion (extracellular to periplasm) | D-Glucose [extracellular space] <-> D-Glucose [periplasm] | several | - | - | -
H2Otex: H2O transport via diffusion (extracellular to periplasm) | H2O [extracellular space] <-> H2O [periplasm] | several | - | none (spontaneous) | -
HXAtex: Hexanoate transport via diffusion (extracellular to periplasm) | Hexanoate (n-C6:0) [extracellular space] <-> Hexanoate (n-C6:0) [periplasm] | several | - | - | -
INSTtex: Inositol transport via diffusion (extracellular to periplasm) | Myo-Inositol [extracellular space] <-> Myo-Inositol [periplasm] | several | - | - | -
MNtex: Manganese (Mn+2) transport via diffusion (extracellular to periplasm) | Mn2+ [extracellular space] <-> Mn2+ [periplasm] | several | - | - | -
NH4tex: Ammonia transport via diffusion (extracellular to periplasm) | Ammonium [extracellular space] <-> Ammonium [periplasm] | several | - | none (spontaneous) | -
PNTOtex: Pantothenate transport via diffusion (extracellular to periplasm) | (R)-Pantothenate [extracellular space] <-> (R)-Pantothenate [periplasm] | several | - | - | -
PROGLYtex: L-Prolinylglycine transport via diffusion (extracellular to periplasm) | L-Prolinylglycine [extracellular space] <-> L-Prolinylglycine [periplasm] | several | - | - | -
Zn2tex: Zinc (Zn+2) transport via diffusion (extracellular to periplasm) | Zinc [extracellular space] <-> Zinc [periplasm] | several | - | - | -